# Protein biosynthesis > ribosome biogenesis > large ribosomal subunit (LSU) > LSU proteome > component RPP1

Organism: Fragaria vesca
Source: MapMan bin assignment (PLAZA 5.0)

Genes assigned to this bin (6):
- FvH4_3g19540
- FvH4_3g19530
- FvH4_3g19560
- FvH4_7g17620
- FvH4_4g09050
- FvH4_7g32851

Identifier: 17.1.2.1.46
Parent bin: Protein biosynthesis > ribosome biogenesis > large ribosomal subunit (LSU) > LSU proteome
